Hydrogen sulfide biosynthesis in Novosphingobium ginsenosidimutans

Class: Sulfur metabolism. Proteins placed by automatic annotation (unreviewed entries).

Sub-pathway: sulfite from sulfate
Step 1 of 3: sulfate adenylyltransferase (EC 2.7.7.4); adenylyl-sulfate kinase (EC 2.7.1.25). Genes: cysN (FRF71_10230, A0A5B8S5V4), cysN (FRF71_13070, A0A5B8S5W9)
  sulfate + ATP + H(+) = adenosine 5'-phosphosulfate + diphosphate [RHEA:18133]
  adenosine 5'-phosphosulfate + ATP = 3'-phosphoadenylyl sulfate + ADP + H(+) [RHEA:24152]
